Organism: Daucus carota
Source: MapMan bin assignment (PLAZA 5.0)

Genes assigned to this bin (1):
- DCAR_022553

MapMan bin: Cell cycle organisation > organellar DNA replication > DNA polymerase (POP)
Identifier: 13.5.1
Parent bin: Cell cycle organisation > organellar DNA replication
